RNA processing > pre-mRNA splicing > spliceosome-associated non-snRNP factor activities > SMU splicing factor complex > component SMU2
Brassica rapa, MapMan bin assignment (PLAZA 5.0)

Identifier: 16.2.6.10.2
Parent bin: RNA processing > pre-mRNA splicing > spliceosome-associated non-snRNP factor activities > SMU splicing factor complex

Genes assigned to this bin (1):
- BraA09t40926Z
